Organism: Halioglobus maricola. Proteins placed by automatic annotation (unreviewed entries).

Member: D-alanine--D-alanine ligase (EC 6.3.2.4). Genes: ddl (EY643_04620, A0A5P9NGP2)
  2 D-alanine + ATP = D-alanyl-D-alanine + ADP + phosphate + H(+) [RHEA:11224]
Member: UDP-N-acetylmuramate dehydrogenase (EC 1.3.1.98). Genes: murB (EY643_10885, A0A5P9NLJ6)
  UDP-N-acetyl-alpha-D-muramate + NADP(+) = UDP-N-acetyl-3-O-(1-carboxyvinyl)-alpha-D-glucosamine + NADPH + H(+) [RHEA:12248]
Member: UDP-N-acetylmuramoyl-L-alanine--D-glutamate ligase (EC 6.3.2.9). Genes: murD (EY643_04600, A0A5P9NGP6)
  UDP-N-acetyl-alpha-D-muramoyl-L-alanine + D-glutamate + ATP = UDP-N-acetyl-alpha-D-muramoyl-L-alanyl-D-glutamate + ADP + phosphate + H(+) [RHEA:16429]
Member: UDP-N-acetylglucosamine 1-carboxyvinyltransferase (EC 2.5.1.7). Genes: murA (EY643_04470, A0A5P9NGL5), murA (EY643_16650, A0A5P9NPF1)
  phosphoenolpyruvate + UDP-N-acetyl-alpha-D-glucosamine = UDP-N-acetyl-3-O-(1-carboxyvinyl)-alpha-D-glucosamine + phosphate [RHEA:18681]
Member: UDP-N-acetylmuramate--L-alanine ligase (EC 6.3.2.8). Genes: murC (EY643_04615, A0A5P9NGT0)
  UDP-N-acetyl-alpha-D-muramate + L-alanine + ATP = UDP-N-acetyl-alpha-D-muramoyl-L-alanine + ADP + phosphate + H(+) [RHEA:23372]
Member: UDP-N-acetylmuramoyl-L-alanyl-D-glutamate--2,6-diaminopimelate ligase (EC 6.3.2.13). Genes: murE (EY643_04585, A0A5P9NGN5)
  UDP-N-acetyl-alpha-D-muramoyl-L-alanyl-D-glutamate + meso-2,6-diaminopimelate + ATP = UDP-N-acetyl-alpha-D-muramoyl-L-alanyl-gamma-D-glutamyl-meso-2,6-diaminopimelate + ADP + phosphate + H(+) [RHEA:23676]
Member: peptidoglycan glycosyltransferase (EC 2.4.99.28). Genes: mrcB (EY643_01900, A0A5P9NHL0), rodA (EY643_15425, A0A5P9NM74), EY643_18595 (A0A5P9NP06), ftsW (EY643_04605, A0A5P9NQ26)
  [GlcNAc-(1->4)-Mur2Ac(oyl-L-Ala-gamma-D-Glu-L-Lys-D-Ala-D-Ala)](n)-di-trans,octa-cis-undecaprenyl diphosphate + beta-D-GlcNAc-(1->4)-Mur2Ac(oyl-L-Ala-gamma-D-Glu-L-Lys-D-Ala-D-Ala)-di-trans,octa-cis-undecaprenyl diphosphate = [GlcNAc-(1->4)-Mur2Ac(oyl-L-Ala-gamma-D-Glu-L-Lys-D-Ala-D-Ala)](n+1)-di-trans,octa-cis-undecaprenyl diphosphate + di-trans,octa-cis-undecaprenyl diphosphate + H(+) [RHEA:23708]
Member: UDP-N-acetylmuramoyl-tripeptide--D-alanyl-D-alanine ligase (EC 6.3.2.10). Genes: murF (EY643_04590, A0A5P9NJ35)
  D-alanyl-D-alanine + UDP-N-acetyl-alpha-D-muramoyl-L-alanyl-gamma-D-glutamyl-meso-2,6-diaminopimelate + ATP = UDP-N-acetyl-alpha-D-muramoyl-L-alanyl-gamma-D-glutamyl-meso-2,6-diaminopimeloyl-D-alanyl-D-alanine + ADP + phosphate + H(+) [RHEA:28374]
Member: phospho-N-acetylmuramoyl-pentapeptide-transferase (EC 2.7.8.13). Genes: mraY (EY643_04595, A0A5P9NHH6)
  UDP-N-acetyl-alpha-D-muramoyl-L-alanyl-gamma-D-glutamyl-meso-2,6-diaminopimeloyl-D-alanyl-D-alanine + di-trans,octa-cis-undecaprenyl phosphate = di-trans,octa-cis-undecaprenyl diphospho-N-acetyl-alpha-D-muramoyl-L-alanyl-D-glutamyl-meso-2,6-diaminopimeloyl-D-alanyl-D-alanine + UMP [RHEA:28386]
Member: undecaprenyldiphospho-muramoylpentapeptide beta-N-acetylglucosaminyltransferase (EC 2.4.1.227). Genes: murG (EY643_04610, A0A5P9NGR7)
  di-trans,octa-cis-undecaprenyl diphospho-N-acetyl-alpha-D-muramoyl-L-alanyl-D-glutamyl-meso-2,6-diaminopimeloyl-D-alanyl-D-alanine + UDP-N-acetyl-alpha-D-glucosamine = di-trans,octa-cis-undecaprenyl diphospho-[N-acetyl-alpha-D-glucosaminyl-(1->4)]-N-acetyl-alpha-D-muramoyl-L-alanyl-D-glutamyl-meso-2,6-diaminopimeloyl-D-alanyl-D-alanine + UDP + H(+) [RHEA:31227]
Other members. Genes: ftsI (EY643_04580, A0A5P9NHI2), mrdA (EY643_15430, A0A5P9NM89), murJ (EY643_03745, A0A5P9NPN3), EY643_15410 (A0A5P9NPV2), EY643_11510 (A0A5P9NQD4), EY643_18120 (A0A5P9NR43)

Pathway: peptidoglycan biosynthesis (cell wall biogenesis) in Halioglobus maricola.
